Histidine biosynthesis in Silicimonas algicola KC90

Genome GCF_003970735.1 (Alphaproteobacteria); 9 of 11 orthologous groups present.

- PrsA, Phosphoribosylpyrophosphate synthetase (COG0462; EC 2.7.6.1): EF888_RS12135 (WP_109758340.1, 339 aa)
  D-ribose 5-phosphate + ATP = 5-phospho-alpha-D-ribose 1-diphosphate + AMP + H(+)
- HisG, ATP phosphoribosyltransferase (COG0040; EC 2.4.2.17): EF888_RS18325 (WP_109759436.1, 230 aa)
  1-(5-phospho-beta-D-ribosyl)-ATP + diphosphate = 5-phospho-alpha-D-ribose 1-diphosphate + ATP
- HisI2, Phosphoribosyl-ATP pyrophosphohydrolase (COG0140; EC 3.6.1.31): EF888_RS11275 (WP_109758499.1, 107 aa)
  1-(5-phospho-beta-D-ribosyl)-ATP + H2O = 1-(5-phospho-beta-D-ribosyl)-5'-AMP + diphosphate + H(+)
- HisI1, Phosphoribosyl-AMP cyclohydrolase (COG0139; EC 3.5.4.19): EF888_RS10525 (WP_109758960.1, 119 aa)
  1-(5-phospho-beta-D-ribosyl)-5'-AMP + H2O = 1-(5-phospho-beta-D-ribosyl)-5-[(5-phospho-beta-D-ribosylamino)methylideneamino]imidazole-4-carboxamide
- HisA, Phosphoribosylformimino-5-aminoimidazole carboxamide ribonucleotide (ProFAR) isomerase (COG0106; EC 5.3.1.16): EF888_RS06970 (WP_109760188.1, 239 aa)
  1-(5-phospho-beta-D-ribosyl)-5-[(5-phospho-beta-D-ribosylamino)methylideneamino]imidazole-4-carboxamide = 5-[(5-phospho-1-deoxy-D-ribulos-1-ylimino)methylamino]-1-(5-phospho-beta-D-ribosyl)imidazole-4-carboxamide
- HisF, Imidazole glycerol-phosphate, synthase subunit (COG0107; EC 4.3.2.10): EF888_RS11270 (WP_109758500.1, 253 aa)
  5-[(5-phospho-1-deoxy-D-ribulos-1-ylimino)methylamino]-1-(5-phospho-beta-D-ribosyl)imidazole-4-carboxamide + L-glutamine = D-erythro-1-(imidazol-4-yl)glycerol 3-phosphate + 5-amino-1-(5-phospho-beta-D-ribosyl)imidazole-4-carboxamide + L-glutamate + H(+)
- HisH, Imidazole glycerol-phosphate synthase, glutamine amidotransferase subunit (COG0118; EC 4.3.2.10): EF888_RS12765 (WP_109758230.1, 212 aa)
  5-[(5-phospho-1-deoxy-D-ribulos-1-ylimino)methylamino]-1-(5-phospho-beta-D-ribosyl)imidazole-4-carboxamide + L-glutamine = D-erythro-1-(imidazol-4-yl)glycerol 3-phosphate + 5-amino-1-(5-phospho-beta-D-ribosyl)imidazole-4-carboxamide + L-glutamate + H(+)
- HisB2, Imidazole glycerol-phosphate dehydratase (COG0131; EC 4.2.1.19): EF888_RS12760 (WP_109758231.1, 195 aa)
  D-erythro-1-(imidazol-4-yl)glycerol 3-phosphate = 3-(imidazol-4-yl)-2-oxopropyl phosphate + H2O
- HisD, Histidinol dehydrogenase (COG0141; EC 1.1.1.23): EF888_RS07000 (WP_109760183.1, 433 aa)
  L-histidinol + 2 NAD(+) + H2O = L-histidine + 2 NADH + 3 H(+)
Not found in this genome: HisB1/GmhB (COG0241), HIS2 (COG1387)
